Organism: Solanum lycopersicum
Source: MapMan bin assignment (MapMan store resource 539)

Genes assigned to this bin (2):
- LOC101248280 (novel plant SNARE 13-like)
- LOC101253216 (novel plant SNARE 11)

MapMan bin: Vesicle trafficking > multi-pathway trafficking regulation > target membrane fusion > SNARE membrane fusion complexes > Qb-type SNARE components > NPSN-group component
Identifier: 22.5.3.1.2.4
Parent bin: Vesicle trafficking > multi-pathway trafficking regulation > target membrane fusion > SNARE membrane fusion complexes > Qb-type SNARE components
